Organism: Aeromicrobium piscarium. Proteins placed by automatic annotation (unreviewed entries).

Sub-pathway: AMP from IMP
Step 1 of 2: adenylosuccinate synthase (EC 6.3.4.4). Genes: purA (FNM00_16215, A0A554RNW8)
  IMP + L-aspartate + GTP = N(6)-(1,2-dicarboxyethyl)-AMP + GDP + phosphate + 2 H(+) [RHEA:15753]
Step 2 of 2: adenylosuccinate lyase (EC 4.3.2.2). Genes: FNM00_16195 (A0A554RP35)
  (2S)-2-[5-amino-1-(5-phospho-beta-D-ribosyl)imidazole-4-carboxamido]succinate = 5-amino-1-(5-phospho-beta-D-ribosyl)imidazole-4-carboxamide + fumarate [RHEA:23920]
  N(6)-(1,2-dicarboxyethyl)-AMP = fumarate + AMP [RHEA:16853]

Pathway: AMP biosynthesis via de novo pathway (purine metabolism) in Aeromicrobium piscarium.
